ADP-L-glycero-beta-D-manno-heptose biosynthesis in Solemya pervernicosa gill symbiont

Class: Nucleotide-sugar biosynthesis. Proteins placed by automatic annotation (unreviewed entries).

Sub-pathway: ADP-L-glycero-beta-D-manno-heptose from D-glycero-beta-D-manno-heptose 7-phosphate
Step 3 of 4: D-glycero-beta-D-manno-heptose 1-phosphate adenylyltransferase (EC 2.7.7.70); D-glycero-beta-D-manno-heptose-7-phosphate kinase (EC 2.7.1.167). Genes: hldE (BOW53_15535, A0A1T2L051)
  D-glycero-beta-D-manno-heptose 1-phosphate + ATP + H(+) = ADP-D-glycero-beta-D-manno-heptose + diphosphate [RHEA:27465]
  D-glycero-beta-D-manno-heptose 7-phosphate + ATP = D-glycero-beta-D-manno-heptose 1,7-bisphosphate + ADP + H(+) [RHEA:27473]
Step 4 of 4: ADP-glyceromanno-heptose 6-epimerase (EC 5.1.3.20). Genes: hldD (BOW53_15540, A0A1T2L052)
  ADP-D-glycero-beta-D-manno-heptose = ADP-L-glycero-beta-D-manno-heptose [RHEA:17577]
